Pathway: Caprolactam degradation - Stenotrophomonas geniculata
KEGG pathway sgen00930
Organism: Stenotrophomonas geniculata (Prokaryotes > Bacteria > other Gammaproteobacteria > Stenotrophomonas)
Projected from a reference pathway through KEGG orthologs, so not all of it need apply to this organism.
Class: Metabolism > Xenobiotics biodegradation and metabolism

[Reactions]
5-Carboxy-2-pentenoyl-CoA => (3S)-3-Hydroxyadipyl-CoA. 5-Carboxy-2-pentenoyl-CoA + H2O <=> (3S)-3-Hydroxyadipyl-CoA (R06942, EC 4.2.1.17). Catalysed by 3-hydroxyacyl-CoA dehydrogenase / enoyl-CoA hydratase / 3-hydroxybutyryl-CoA epimerase: RKE57_15530.
(3S)-3-Hydroxyadipyl-CoA => 3-Oxoadipyl-CoA. (3S)-3-Hydroxyadipyl-CoA + NAD+ <=> 3-Oxoadipyl-CoA + NADH + H+ (R06941, EC 1.1.1.35). Catalysed by 3-hydroxyacyl-CoA dehydrogenase / enoyl-CoA hydratase / 3-hydroxybutyryl-CoA epimerase: RKE57_15530.
